Pathway: Galactose metabolism - Treponema pedis
KEGG pathway tped00052
Organism: Treponema pedis (Prokaryotes > Bacteria > Spirochaetota > Treponema)
Projected from a reference pathway through KEGG orthologs, so not all of it need apply to this organism.
Class: Metabolism > Carbohydrate metabolism

Galactose degradation, Leloir pathway, galactose => alpha-D-glucose-1P (module M00632, partly present)
Step 1: D-Galactose <=> alpha-D-Galactose (R10619, EC 5.1.3.3). Catalysed by aldose 1-epimerase: galM (TPE_1954).
Step 2: alpha-D-Galactose => alpha-D-Galactose 1-phosphate. ATP + alpha-D-Galactose <=> ADP + alpha-D-Galactose 1-phosphate (R01092, EC 2.7.1.6). Catalysed by galactokinase: galK (TPE_0662), TPE_1674.
Step 3: alpha-D-Galactose 1-phosphate + UDP-glucose <=> UDP-alpha-D-galactose + D-Glucose 1-phosphate. Reaction R00955. No gene is listed for this step.
Step 4: UDP-alpha-D-galactose <=> UDP-glucose. UDP-glucose <=> UDP-alpha-D-galactose (R00291, EC 5.1.3.2). Catalysed by UDP-glucose 4-epimerase: galE (TPE_2728).

Further reactions
- D-Tagatose 6-phosphate <=> D-Tagatose 1,6-bisphosphate. D-Tagatose 6-phosphate + ATP <=> D-Tagatose 1,6-bisphosphate + ADP (R03236, EC 2.7.1.11). Catalysed by 6-phosphofructokinase 1: pfk (TPE_2769).
- D-Tagatose 6-phosphate <=> D-Tagatose 1,6-bisphosphate. CTP + D-Tagatose 6-phosphate <=> CDP + D-Tagatose 1,6-bisphosphate (R03237, EC 2.7.1.11). Catalysed by 6-phosphofructokinase 1: pfk.
- D-Tagatose 6-phosphate <=> D-Tagatose 1,6-bisphosphate. UTP + D-Tagatose 6-phosphate <=> UDP + D-Tagatose 1,6-bisphosphate (R03238, EC 2.7.1.11). Catalysed by 6-phosphofructokinase 1: pfk.
- D-Tagatose 6-phosphate <=> D-Tagatose 1,6-bisphosphate. ITP + D-Tagatose 6-phosphate <=> IDP + D-Tagatose 1,6-bisphosphate (R03239, EC 2.7.1.11). Catalysed by 6-phosphofructokinase 1: pfk.
- alpha-D-Glucose <=> alpha-D-Glucose 6-phosphate. ATP + alpha-D-Glucose <=> ADP + alpha-D-Glucose 6-phosphate (R01786, EC 2.7.1.1). Catalysed by hexokinase: TPE_0072.
- D-Glucose 1-phosphate <=> alpha-D-Glucose 6-phosphate (R00959, EC 5.4.2.2). Catalysed by phosphoglucomutase: TPE_2214, TPE_2574.
